Heme O biosynthesis in Geodermatophilus sabuli

Class: Porphyrin-containing compound metabolism. Proteins placed by automatic annotation (unreviewed entries).

Sub-pathway: heme O from protoheme
Step 1 of 1: heme o synthase (EC 2.5.1.141). Genes: ctaB (SAMN06893097_103119, A0A285EAF1), ctaB (GCU56_12940, A0A7K3W1M4)
  heme b + (2E,6E)-farnesyl diphosphate + H2O = Fe(II)-heme o + diphosphate [RHEA:28070]
